XMP biosynthesis via de novo pathway in Corynebacterium callunae DSM 20147

Class: Purine metabolism. Proteins placed by automatic annotation (unreviewed entries).

Sub-pathway: XMP from IMP
Step 1 of 1: IMP dehydrogenase (EC 1.1.1.205). Genes: guaB (H924_02890, M1UDK3)
  IMP + NAD(+) + H2O = XMP + NADH + H(+) [RHEA:11708]
